A KEGG organism pathway
Organism: Pseudonocardia alni (Prokaryotes > Bacteria > Actinomycetota > Pseudonocardia)
The steps and any description are KEGG's general ones. This genome's genes are matched to them by orthology.
Only part of this genome's gene assignments is listed here.

Reactions:
D-Ribulose 5-phosphate <=> D-Xylulose 5-phosphate (R01529, EC 5.1.3.1). Catalysed by ribulose-phosphate 3-epimerase: rpe (PaSha_22580).

The pathway described above: Pentose and glucuronate interconversions - Pseudonocardia alni
KEGG pathway palq00040
Class: Metabolism > Carbohydrate metabolism
